# Starch and sucrose metabolism - Tessaracoccus lacteus
KEGG pathway tls00500
Organism: Tessaracoccus lacteus (Prokaryotes > Bacteria > Actinomycetota > Tessaracoccus)
Genes are placed on KEGG's reference pathway by orthology. The organism may not use every step.
Only part of this genome's gene assignments is listed here.
Class: Metabolism > Carbohydrate metabolism

[Reactions]
  D-Glucose 1-phosphate => ADP-glucose. ATP + D-Glucose 1-phosphate <=> Diphosphate + ADP-glucose (R00948, EC 2.7.7.27). Catalysed by glucose-1-phosphate adenylyltransferase: glgC (QH948_10580).
  Amylose <=> Starch (R02110, EC 2.4.1.18). Catalysed by 1,4-alpha-glucan branching enzyme: glgB (QH948_07705).
  Starch => D-Glucose 1-phosphate. Starch + Orthophosphate <=> Amylose + D-Glucose 1-phosphate (R02111, EC 2.4.1.1). Catalysed by 4-alpha-glucanotransferase: malQ (QH948_09860).
  D-Glucose 1-phosphate <=> D-Glucose 6-phosphate (R08639, EC 5.4.2.2). Catalysed by phosphoglucomutase: pgm (QH948_07720).
  D-Glucose 6-phosphate <=> D-Fructose 6-phosphate (R00771, EC 5.3.1.9). Catalysed by glucose-6-phosphate isomerase: pgi (QH948_01795).
  alpha,alpha'-Trehalose 6-phosphate => alpha,alpha-Trehalose. alpha,alpha'-Trehalose 6-phosphate + H2O <=> alpha,alpha-Trehalose + Orthophosphate (R02778, EC 3.1.3.12). Catalysed by trehalose 6-phosphate phosphatase: otsB (QH948_05880).
  alpha,alpha-Trehalose => alpha,alpha'-Trehalose 6-phosphate. alpha,alpha-Trehalose + Protein N(pi)-phospho-L-histidine <=> alpha,alpha'-Trehalose 6-phosphate + Protein histidine (R02780, EC 2.7.1.201). Catalysed by sugar PTS system EIIA component: QH948_06690.
  D-Glucose 1-phosphate + ADP-glucose => alpha-Maltose 1-phosphate. ADP-glucose + D-Glucose 1-phosphate <=> ADP + alpha-Maltose 1-phosphate (R11530, EC 2.4.1.342). Catalysed by alpha-maltose-1-phosphate synthase: glgA (QH948_10585).
  Cellobiose => D-Glucose. Cellobiose + H2O <=> 2 D-Glucose (R00306, EC 3.2.1.21). Catalysed by beta-glucosidase: QH948_05630.
  Cellodextrin => Cellobiose + D-Glucose. Cellodextrin + (n-2) H2O <=> (n-2) D-Glucose + Cellobiose (R02887, EC 3.2.1.21). Catalysed by beta-glucosidase: QH948_05630.
  Maltose => D-Glucose. Maltose + H2O <=> 2 D-Glucose (R00028, EC 3.2.1.20). Catalysed by alpha-glucosidase: QH948_03170.
  Maltose => D-Glucose + beta-D-Glucose 1-phosphate. Maltose + Orthophosphate <=> D-Glucose + beta-D-Glucose 1-phosphate (R01555, EC 2.4.1.8). Catalysed by maltose phosphorylase: QH948_01890.
  Maltose => Maltose 6'-phosphate. Protein N(pi)-phospho-L-histidine + Maltose <=> Protein histidine + Maltose 6'-phosphate (R04111, EC 2.7.1.208). Catalysed by sugar PTS system EIIA component: QH948_06690.
  Maltose => D-Glucose + Amylose. Amylose + n D-Glucose <=> n Maltose (R05196, EC 2.4.1.25). Catalysed by 4-alpha-glucanotransferase: malQ.
  Sucrose => D-Glucose + D-Fructose. Sucrose + H2O <=> D-Fructose + D-Glucose (R00801, EC 3.2.1.20). Catalysed by alpha-glucosidase: QH948_03170.
  D-Fructose => D-Fructose 6-phosphate. ATP + D-Fructose <=> ADP + D-Fructose 6-phosphate (R00760, EC 2.7.1.4). Catalysed by fructokinase: QH948_05565.
  beta-D-Glucoside => D-Glucose. beta-D-Glucoside + H2O <=> D-Glucose + ROH (R03527, EC 3.2.1.21). Catalysed by beta-glucosidase: QH948_05630.
